L-histidine biosynthesis in Clostridium putrefaciens

Class: Amino-acid biosynthesis. Proteins placed by automatic annotation (unreviewed entries).

Sub-pathway: L-histidine from 5-phospho-alpha-D-ribose 1-diphosphate
Step 7 of 9: histidinol-phosphate transaminase (EC 2.6.1.9). Genes: hisC1 (NCTC9836_00496, A0A381J5D5)
  L-histidinol phosphate + 2-oxoglutarate = 3-(imidazol-4-yl)-2-oxopropyl phosphate + L-glutamate [RHEA:23744]
